Biotin metabolism - Rhodococcus sacchari
KEGG pathway rsf00780
Organism: Rhodococcus sacchari (Prokaryotes > Bacteria > Actinomycetota > Rhodococcus)
The steps and any description are KEGG's general ones. This genome's genes are matched to them by orthology.
Only part of this genome's gene assignments is listed here.
Class: Metabolism > Metabolism of cofactors and vitamins

[Reactions]
* 3-Ketoglutaryl-[acp] methyl ester => 3-Hydroxyglutaryl-[acp] methyl ester. 3-Ketoglutaryl-[acp] methyl ester + NADPH + H+ <=> 3-Hydroxyglutaryl-[acp] methyl ester + NADP+ (R10116, EC 1.1.1.100). Catalysed by 3-oxoacyl-[acyl-carrier protein] reductase: OED52_06280, OED52_17115, fabG (OED52_19365).
* 3-Ketopimeloyl-[acp] methyl ester => 3-Hydroxypimeloyl-[acp] methyl ester. 3-Ketopimeloyl-[acp] methyl ester + NADPH + H+ <=> 3-Hydroxypimeloyl-[acp] methyl ester + NADP+ (R10120, EC 1.1.1.100). Catalysed by 3-oxoacyl-[acyl-carrier protein] reductase: OED52_06280, OED52_17115, fabG.
* 7,8-Diaminononanoate => Dethiobiotin. ATP + 7,8-Diaminononanoate + CO2 <=> ADP + Orthophosphate + Dethiobiotin (R03182, EC 6.3.3.3). Catalysed by dethiobiotin synthetase: bioD (OED52_12010).
* Dethiobiotin => Biotin. Dethiobiotin + Sulfur donor + 2 S-Adenosyl-L-methionine + 2 e- + 2 H+ <=> Biotin + 2 L-Methionine + 2 5'-Deoxyadenosine (R01078, EC 2.8.1.6). Catalysed by biotin synthase: bioB (OED52_11960).
* 8-Amino-7-(carboxyamino)nonanoate => Dethiobiotin. 8-Amino-7-(carboxyamino)nonanoate + ATP <=> Dethiobiotin + ADP + Orthophosphate (R12934, EC 6.3.3.3). Catalysed by dethiobiotin synthetase: bioD.

[Modules complete in this genome]
* Biotin biosynthesis, pimeloyl-ACP/CoA => biotin (M00123)
